L-isoleucine biosynthesis I (from threonine) in Candidatus Scatosoma pullistercoris
Subsystem of SRR22360832_bin.23 (ParkinsonLab/Chicken_microbiome), a genome-scale metabolic model of Candidatus Scatosoma pullistercoris. It holds 3 reactions and 1 gene.

1. L-Leucine:2-oxoglutarate aminotransferase (rxn00806_c0), EC 2.6.1.42
   2-Oxoglutarate + L-Leucine <=> L-Glutamate + 4MOP  (cytosol)
   Genes: k141_130076_3462_2548
   KEGG R01090; MetaNetX MNXR96229

2. L-Valine:2-oxoglutarate aminotransferase (rxn00903_c0), EC 2.6.1.42
   2-Oxoglutarate + L-Valine <=> L-Glutamate + 3-Methyl-2-oxobutanoate  (cytosol)
   Genes: k141_130076_3462_2548
   KEGG R01214; MetaNetX MNXR96230

3. L-Isoleucine:2-oxoglutarate aminotransferase (rxn01575_c0), EC 2.6.1.42
   2-Oxoglutarate + L-Isoleucine <=> L-Glutamate + 3MOP  (cytosol)
   Genes: k141_130076_3462_2548
   KEGG R02199; MetaNetX MNXR96228